Glutathione biosynthesis in Candidatus Providencia siddallii

Class: Sulfur metabolism. Proteins placed by automatic annotation (unreviewed entries).

Sub-pathway: glutathione from L-cysteine and L-glutamate
Step 1 of 2: glutamate--cysteine ligase (EC 6.3.2.2). Genes: gshA (SOFFGTOCOR_0253, A0A0M6W9M2)
  L-cysteine + L-glutamate + ATP = gamma-L-glutamyl-L-cysteine + ADP + phosphate + H(+) [RHEA:13285]
Step 2 of 2: glutathione synthase (EC 6.3.2.3). Genes: gshB (SOFFGTOCOR_0501, A0A0M6W7T4)
  gamma-L-glutamyl-L-cysteine + glycine + ATP = glutathione + ADP + phosphate + H(+) [RHEA:13557]
